Fatty acid degradation - Pseudobdellovibrio exovorus
KEGG pathway bex00071
Organism: Pseudobdellovibrio exovorus (Prokaryotes > Bacteria > Bdellovibrionota > Pseudobdellovibrio)
The steps and any description are KEGG's general ones. This genome's genes are matched to them by orthology.
Only part of this genome's gene assignments is listed here.
Class: Metabolism > Lipid metabolism

beta-Oxidation (module M00087, complete in this genome):
(1) Palmitoyl-CoA => trans-Hexadec-2-enoyl-CoA. Palmitoyl-CoA + FAD <=> trans-Hexadec-2-enoyl-CoA + FADH2 (R01279, EC 1.3.99.-). Catalysed by acyl-CoA dehydrogenase: A11Q_1394.
(2) trans-Hexadec-2-enoyl-CoA <=> (S)-3-Hydroxyhexadecanoyl-CoA. (S)-3-Hydroxyhexadecanoyl-CoA <=> trans-Hexadec-2-enoyl-CoA + H2O (R04738, EC 4.2.1.17). Catalysed by 3-hydroxyacyl-CoA dehydrogenase / enoyl-CoA hydratase / 3-hydroxybutyryl-CoA epimerase: A11Q_1084.
(3) (S)-3-Hydroxyhexadecanoyl-CoA <=> 3-Oxopalmitoyl-CoA. (S)-3-Hydroxyhexadecanoyl-CoA + NAD+ <=> 3-Oxopalmitoyl-CoA + NADH + H+ (R04737, EC 1.1.1.35). Catalysed by 3-hydroxyacyl-CoA dehydrogenase / enoyl-CoA hydratase / 3-hydroxybutyryl-CoA epimerase: A11Q_1084.
(4) 3-Oxopalmitoyl-CoA <=> Tetradecanoyl-CoA + Acetyl-CoA. Tetradecanoyl-CoA + Acetyl-CoA <=> CoA + 3-Oxopalmitoyl-CoA (R03991, EC 2.3.1.16). Catalysed by acetyl-CoA acyltransferase: A11Q_1083.
(5) Tetradecanoyl-CoA => trans-Tetradec-2-enoyl-CoA. Tetradecanoyl-CoA + FAD <=> trans-Tetradec-2-enoyl-CoA + FADH2 (R03990, EC 1.3.99.-). Catalysed by acyl-CoA dehydrogenase: A11Q_1394.
(6) trans-Tetradec-2-enoyl-CoA <=> (S)-3-Hydroxytetradecanoyl-CoA. (S)-3-Hydroxytetradecanoyl-CoA <=> trans-Tetradec-2-enoyl-CoA + H2O (R04740, EC 4.2.1.17). Catalysed by 3-hydroxyacyl-CoA dehydrogenase / enoyl-CoA hydratase / 3-hydroxybutyryl-CoA epimerase: A11Q_1084.
(7) (S)-3-Hydroxytetradecanoyl-CoA <=> 3-Oxotetradecanoyl-CoA. (S)-3-Hydroxytetradecanoyl-CoA + NAD+ <=> 3-Oxotetradecanoyl-CoA + NADH (R04739, EC 1.1.1.35). Catalysed by 3-hydroxyacyl-CoA dehydrogenase / enoyl-CoA hydratase / 3-hydroxybutyryl-CoA epimerase: A11Q_1084.
(8) 3-Oxotetradecanoyl-CoA <=> Lauroyl-CoA + Acetyl-CoA. Lauroyl-CoA + Acetyl-CoA <=> CoA + 3-Oxotetradecanoyl-CoA (R03858, EC 2.3.1.16). Catalysed by acetyl-CoA acyltransferase: A11Q_1083.
(9) Lauroyl-CoA => 2-trans-Dodecenoyl-CoA. Lauroyl-CoA + FAD <=> 2-trans-Dodecenoyl-CoA + FADH2 (R03857, EC 1.3.99.-). Catalysed by acyl-CoA dehydrogenase: A11Q_1394.
(10) 2-trans-Dodecenoyl-CoA <=> (S)-3-Hydroxydodecanoyl-CoA. (S)-3-Hydroxydodecanoyl-CoA <=> 2-trans-Dodecenoyl-CoA + H2O (R04170, EC 4.2.1.17). Catalysed by 3-hydroxyacyl-CoA dehydrogenase / enoyl-CoA hydratase / 3-hydroxybutyryl-CoA epimerase: A11Q_1084.
(11) (S)-3-Hydroxydodecanoyl-CoA <=> 3-Oxododecanoyl-CoA. (S)-3-Hydroxydodecanoyl-CoA + NAD+ <=> 3-Oxododecanoyl-CoA + NADH + H+ (R04741, EC 1.1.1.35). Catalysed by 3-hydroxyacyl-CoA dehydrogenase / enoyl-CoA hydratase / 3-hydroxybutyryl-CoA epimerase: A11Q_1084.
(12) 3-Oxododecanoyl-CoA <=> Decanoyl-CoA + Acetyl-CoA. Decanoyl-CoA + Acetyl-CoA <=> CoA + 3-Oxododecanoyl-CoA (R04742, EC 2.3.1.16). Catalysed by acetyl-CoA acyltransferase: A11Q_1083.
(13) Decanoyl-CoA => trans-Dec-2-enoyl-CoA. Decanoyl-CoA + FAD <=> trans-Dec-2-enoyl-CoA + FADH2 (R04754, EC 1.3.99.-). Catalysed by acyl-CoA dehydrogenase: A11Q_1394.
(14) trans-Dec-2-enoyl-CoA <=> (S)-Hydroxydecanoyl-CoA. (S)-Hydroxydecanoyl-CoA <=> trans-Dec-2-enoyl-CoA + H2O (R04744, EC 4.2.1.17). Catalysed by 3-hydroxyacyl-CoA dehydrogenase / enoyl-CoA hydratase / 3-hydroxybutyryl-CoA epimerase: A11Q_1084.
(15) (S)-Hydroxydecanoyl-CoA <=> 3-Oxodecanoyl-CoA. Reaction R04743.
(16) 3-Oxodecanoyl-CoA <=> Octanoyl-CoA + Acetyl-CoA. Octanoyl-CoA + Acetyl-CoA <=> CoA + 3-Oxodecanoyl-CoA (R03778, EC 2.3.1.16). Catalysed by acetyl-CoA acyltransferase: A11Q_1083.
(17) Octanoyl-CoA => trans-Oct-2-enoyl-CoA. Octanoyl-CoA + FAD <=> trans-Oct-2-enoyl-CoA + FADH2 (R03777, EC 1.3.99.-). Catalysed by acyl-CoA dehydrogenase: A11Q_1394.
(18) trans-Oct-2-enoyl-CoA <=> (S)-3-Hydroxyoctanoyl-CoA. (S)-3-Hydroxyoctanoyl-CoA <=> trans-Oct-2-enoyl-CoA + H2O (R04746, EC 4.2.1.17). Catalysed by 3-hydroxyacyl-CoA dehydrogenase / enoyl-CoA hydratase / 3-hydroxybutyryl-CoA epimerase: A11Q_1084.
(19) (S)-3-Hydroxyoctanoyl-CoA <=> 3-Oxooctanoyl-CoA. (S)-3-Hydroxyoctanoyl-CoA + NAD+ <=> 3-Oxooctanoyl-CoA + NADH + H+ (R04745, EC 1.1.1.35). Catalysed by 3-hydroxyacyl-CoA dehydrogenase / enoyl-CoA hydratase / 3-hydroxybutyryl-CoA epimerase: A11Q_1084.
(20) 3-Oxooctanoyl-CoA <=> Hexanoyl-CoA + Acetyl-CoA. Hexanoyl-CoA + Acetyl-CoA <=> CoA + 3-Oxooctanoyl-CoA (R04747, EC 2.3.1.16). Catalysed by acetyl-CoA acyltransferase: A11Q_1083.
(21) Hexanoyl-CoA => trans-Hex-2-enoyl-CoA. Hexanoyl-CoA + FAD <=> trans-Hex-2-enoyl-CoA + FADH2 (R04751, EC 1.3.99.-). Catalysed by acyl-CoA dehydrogenase: A11Q_1394.
(22) trans-Hex-2-enoyl-CoA <=> (S)-Hydroxyhexanoyl-CoA. (S)-Hydroxyhexanoyl-CoA <=> trans-Hex-2-enoyl-CoA + H2O (R04749, EC 4.2.1.17). Catalysed by 3-hydroxyacyl-CoA dehydrogenase / enoyl-CoA hydratase / 3-hydroxybutyryl-CoA epimerase: A11Q_1084.
(23) (S)-Hydroxyhexanoyl-CoA <=> 3-Oxohexanoyl-CoA. (S)-Hydroxyhexanoyl-CoA + NAD+ <=> 3-Oxohexanoyl-CoA + NADH + H+ (R04748, EC 1.1.1.35). Catalysed by 3-hydroxyacyl-CoA dehydrogenase / enoyl-CoA hydratase / 3-hydroxybutyryl-CoA epimerase: A11Q_1084.
(24) 3-Oxohexanoyl-CoA <=> Butanoyl-CoA + Acetyl-CoA. Acetyl-CoA + Butanoyl-CoA <=> CoA + 3-Oxohexanoyl-CoA (R01177, EC 2.3.1.16, 2.3.1.9). Catalysed by acetyl-CoA C-acetyltransferase: A11Q_1274, A11Q_2327; acetyl-CoA acyltransferase: A11Q_1083.
(25) Butanoyl-CoA => Crotonoyl-CoA. Butanoyl-CoA + FAD <=> FADH2 + Crotonoyl-CoA (R01175, EC 1.3.99.-). Catalysed by acyl-CoA dehydrogenase: A11Q_1394.
(26) Crotonoyl-CoA <=> (S)-3-Hydroxybutanoyl-CoA. (S)-3-Hydroxybutanoyl-CoA <=> Crotonoyl-CoA + H2O (R03026, EC 4.2.1.17). Catalysed by 3-hydroxyacyl-CoA dehydrogenase / enoyl-CoA hydratase / 3-hydroxybutyryl-CoA epimerase: A11Q_1084.
(27) (S)-3-Hydroxybutanoyl-CoA <=> Acetoacetyl-CoA. (S)-3-Hydroxybutanoyl-CoA + NAD+ <=> Acetoacetyl-CoA + NADH + H+ (R01975, EC 1.1.1.35). Catalysed by 3-hydroxyacyl-CoA dehydrogenase / enoyl-CoA hydratase / 3-hydroxybutyryl-CoA epimerase: A11Q_1084.
(28) Acetoacetyl-CoA <=> Acetyl-CoA. 2 Acetyl-CoA <=> CoA + Acetoacetyl-CoA (R00238, EC 2.3.1.16, 2.3.1.9). Catalysed by acetyl-CoA C-acetyltransferase: A11Q_1274, A11Q_2327; acetyl-CoA acyltransferase: A11Q_1083.

Further reactions:
  Hexadecanoic acid <=> Palmitoyl-CoA. ATP + Hexadecanoic acid + CoA <=> AMP + Palmitoyl-CoA + Diphosphate (R01280, EC 6.2.1.3). Catalysed by long-chain-fatty-acid---CoA ligase: A11Q_1071, A11Q_1999.
  (S)-3-Hydroxybutanoyl-CoA <=> (R)-3-Hydroxybutanoyl-CoA (R03276, EC 5.1.2.3). Catalysed by 3-hydroxyacyl-CoA dehydrogenase / enoyl-CoA hydratase / 3-hydroxybutyryl-CoA epimerase: A11Q_1084.
  Glutaryl-CoA => Crotonoyl-CoA. Glutaryl-CoA + FAD <=> FADH2 + Crotonoyl-CoA + CO2 (R02487, EC 1.3.8.6). Catalysed by glutaryl-CoA dehydrogenase: A11Q_2477.
  Aldehyde <=> Fatty acid. Aldehyde + NAD+ + H2O <=> Fatty acid + NADH + H+ (R00631, EC 1.2.1.3). Catalysed by aldehyde dehydrogenase (NAD+): A11Q_1299.

Modules complete in this genome:
  beta-Oxidation, acyl-CoA synthesis (M00086)
  beta-Oxidation (M00087)
